Organism: Acer truncatum
Source: MapMan bin assignment (PLAZA 5.0)

Genes assigned to this bin (2):
- Atru.chr5.131
- Atru.chr9.1248

MapMan bin: Protein homeostasis > ubiquitin-proteasome system > ubiquitin-fold protein deconjugation > RUB deconjugation > COP9 signalosome complex > component CSN7
Identifier: 19.2.3.3.1.7
Parent bin: Protein homeostasis > ubiquitin-proteasome system > ubiquitin-fold protein deconjugation > RUB deconjugation > COP9 signalosome complex
